Organism: Zhongshania aliphaticivorans SM-2, genome GCF_001586255.1 (Gammaproteobacteria); 1 of 1 orthologous groups of one pathway present.

- Eda, 2-keto-3-deoxy-6-phosphogluconate aldolase (COG0800; EC 4.1.2.14): AZF00_RS05845 (WP_008246887.1, 205 aa), AZF00_RS13035 (WP_008248664.1, 208 aa)
  2-dehydro-3-deoxy-6-phospho-D-gluconate = D-glyceraldehyde 3-phosphate + pyruvate

Pathway or system: Entner-Doudoroff pathway.
